XMP biosynthesis via de novo pathway in Maridesulfovibrio ferrireducens

Class: Purine metabolism. Proteins placed by automatic annotation (unreviewed entries).

Sub-pathway: XMP from IMP
Step 1 of 1: IMP dehydrogenase (EC 1.1.1.205). Genes: guaB (SAMN05660337_1062, A0A1G9EDI7)
  IMP + NAD(+) + H2O = XMP + NADH + H(+) [RHEA:11708]
